A KEGG organism pathway
Organism: Mycolicibacterium sarraceniae (Prokaryotes > Bacteria > Actinomycetota > Mycolicibacterium)
Genes are placed on KEGG's reference pathway by orthology. The organism may not use every step.

Genes:
trpE (MSAR_43290): anthranilate synthase component 1 [K01657; EC 4.1.3.27]
aroG (MSAR_36090): phospho-2-dehydro-3-deoxyheptonate aldolase AroG [K01626; EC 2.5.1.54]
kdpE (MSAR_06620): transcriptional regulatory protein KdpE [K07667]
MSAR_06170: glutamate decarboxylase [K01580; EC 4.1.1.15]
MSAR_31730: amino acid permease [K20265]
MSAR_42840: branched chain amino acid ABC transporter substrate-binding protein [K01999]
MSAR_42830: branched-chain amino acid ABC transporter permease [K01997]
MSAR_42820: branched-chain amino acid ABC transporter permease [K01998]
MSAR_42810: ABC transporter ATP-binding protein [K01995]
MSAR_42800: ABC transporter ATP-binding protein [K01996]
MSAR_38630: MBL fold metallo-hydrolase [K13075; EC 3.1.1.81]
MSAR_34000: AMP-dependent synthetase [K01897; EC 6.2.1.3]
MSAR_36000: long-chain-fatty-acid--CoA ligase [K01897; EC 6.2.1.3]
MSAR_11900: putative Crp/Fnr-family transriptional regulator [K10914]
ribD (MSAR_44520): bifunctional diaminohydroxyphosphoribosylaminopyrimidine deaminase/5-amino-6-(5-phosphoribosylamino)uracil reductase [K11752; EC 3.5.4.26, 1.1.1.193]
MSAR_14520: peptide ABC transporter substrate-binding protein [K02035]
MSAR_38620: ABC transporter substrate-binding protein [K02035]
MSAR_45500: hypothetical protein [K02035]
MSAR_14510: ABC transporter permease [K02033]
MSAR_38600: peptide ABC transporter permease [K02033]
MSAR_14500: ABC transporter permease [K02034]
MSAR_38590: cytochrome c550 [K02034]
MSAR_14490: ABC transporter ATP-binding protein [K02031, K02032]
oppD (MSAR_38580): oligopeptide ABC transporter ATP-binding protein OppF [K02031, K02032]
yidC (MSAR_15690): membrane protein insertase YidC [K03217]
secE (MSAR_24540): protein translocase subunit SecE [K03073]
secG (MSAR_44310): preprotein translocase subunit SecG [K03075]
secY (MSAR_25970): protein translocase subunit SecY [K03076]
yajC (MSAR_45530): preprotein translocase subunit YajC [K03210]
secA1 (MSAR_03830): protein translocase subunit SecA 1 [K03070; EC 7.4.2.8]
secA2 (MSAR_38850): protein translocase subunit SecA 2 [K03070; EC 7.4.2.8]
ftsY (MSAR_48310): signal recognition particle receptor FtsY [K03110]
ffh (MSAR_48270): signal recognition particle protein [K03106; EC 3.6.5.4]

The pathway described above: Quorum sensing - Mycolicibacterium sarraceniae
KEGG pathway msar02024
Class: Cellular Processes > Cellular community - prokaryotes

Quorum sensing (QS) is a regulatory system that allows bacteria to share information about cell density and adjust gene expression accordingly. All QS bacteria produce and release chemical signal molecules called autoinducers (AIs) that increase in concentration as a function of cell density. The most commonly studied AIs belong to one of the following three categories: acylated homoserine lactones, also referred to as AI-1, used by Gram-negative bacteria; peptide signals, used by Gram-positive bacteria; and AI-2, used by both Gram-negative and Gram-positive bacteria. QS can be divided into at least 4 steps: production of AIs by the bacterial cell; release of AIs, either actively or passively, into the surrounding environment; recognition of AIs by specific receptors; and leading to changes in gene regulation once they exceed a threshold concentration. The processes controlled by QS include virulence, competence, conjugation, antibiotic production, motility, sporulation, and biofilm formation.
